Organism: Mandrillus leucophaeus. Proteins placed by automatic annotation (unreviewed entries).

Member: glucosylceramidase (EC 3.2.1.45); galactosylceramidase (EC 3.2.1.46). Genes: ENSMLEG00000043697.1 (A0A2K6AH37)
  a beta-D-glucosyl-(1<->1')-N-acylsphing-4-enine + H2O = an N-acylsphing-4-enine + D-glucose [RHEA:13269]
  a beta-D-galactosyl-(1<->1')-N-acylsphing-4-enine + H2O = D-galactose + an N-acylsphing-4-enine [RHEA:14297]
  cholesteryl 3-beta-D-glucoside + H2O = cholesterol + D-glucose [RHEA:11956]
  1-(beta-D-galactosyl)-N-dodecanoylsphing-4-enine + cholesterol = cholesteryl 3-beta-D-galactoside + N-dodecanoylsphing-4-enine [RHEA:70255]
  a beta-D-glucosyl-(1<->1')-N-acylsphing-4-enine + cholesterol = cholesteryl 3-beta-D-glucoside + an N-acylsphing-4-enine [RHEA:58264]
  a beta-D-galactosyl-(1<->1')-N-acylsphing-4-enine + cholesterol = cholesteryl 3-beta-D-galactoside + an N-acylsphing-4-enine [RHEA:70235]
  beta-D-glucosyl-N-(9Z-octadecenoyl)-sphing-4E-enine + cholesterol = N-(9Z-octadecenoyl)-sphing-4-enine + cholesteryl 3-beta-D-glucoside [RHEA:58324]
  beta-D-glucosyl-N-octanoylsphing-4E-enine + cholesterol = N-octanoylsphing-4-enine + cholesteryl 3-beta-D-glucoside [RHEA:70303]
  beta-D-glucosyl-(1<->1')-N-(15Z-tetracosenoyl)-sphing-4-enine + cholesterol = N-(15Z-tetracosenoyl)-sphing-4-enine + cholesteryl 3-beta-D-glucoside [RHEA:70315]
  beta-D-glucosyl-N-dodecanoylsphing-4-enine + cholesterol = N-dodecanoylsphing-4-enine + cholesteryl 3-beta-D-glucoside [RHEA:70307]
  beta-D-xylosyl-(1<->1')-N-(9Z-octadecenoyl)-sphing-4-enine + cholesterol = cholesteryl 3-beta-D-xyloside + N-(9Z-octadecenoyl)-sphing-4-enine [RHEA:70251]
  beta-D-glucosyl-(1<->1)-N-octadecanoylsphing-4-enine + cholesterol = cholesteryl 3-beta-D-glucoside + N-octadecanoylsphing-4-enine [RHEA:70311]
  a beta-D-xylosyl-(1<->1')-N-acylsphing-4-enine + cholesterol = cholesteryl 3-beta-D-xyloside + an N-acylsphing-4-enine [RHEA:70239]
Member: ferredoxin--NAD(P)(+) reductase (naphthalene dioxygenase ferredoxin-specific) (EC 1.18.1.7); ferredoxin--NADP(+) reductase (EC 1.18.1.2); adrenodoxin-NADP(+) reductase (EC 1.18.1.6). Genes: ENSMLEG00000042243.1 (A0A2K6A8V2)
  2 reduced [2Fe-2S]-[ferredoxin] + NADP(+) + H(+) = 2 oxidized [2Fe-2S]-[ferredoxin] + NADPH [RHEA:20125]
  2 reduced [adrenodoxin] + NADP(+) + H(+) = 2 oxidized [adrenodoxin] + NADPH [RHEA:42312]
Member: cholesterol monooxygenase (side-chain-cleaving) (EC 1.14.15.6). Genes: CYP11A1 (A0A2K5XZF7)
  2 reduced [adrenodoxin] + cholesterol + O2 + 2 H(+) = (22R)-hydroxycholesterol + 2 oxidized [adrenodoxin] + H2O [RHEA:34335]
  (22R)-hydroxycholesterol + 2 reduced [adrenodoxin] + O2 + 2 H(+) = (20R,22R)-20,22-dihydroxycholesterol + 2 oxidized [adrenodoxin] + H2O [RHEA:34339]
  (20R,22R)-20,22-dihydroxycholesterol + 2 reduced [adrenodoxin] + O2 + 2 H(+) = 4-methylpentanal + pregnenolone + 2 oxidized [adrenodoxin] + 2 H2O [RHEA:34343]
  6 reduced [adrenodoxin] + cholesterol + 3 O2 + 6 H(+) = 4-methylpentanal + pregnenolone + 6 oxidized [adrenodoxin] + 4 H2O [RHEA:35739]
Member: cholesterol monooxygenase (side-chain-cleaving) (EC 1.14.15.6). Genes: CYP11A1 (A0A2K5XZH4)
  2 reduced [adrenodoxin] + cholesterol + O2 + 2 H(+) = (22R)-hydroxycholesterol + 2 oxidized [adrenodoxin] + H2O [RHEA:34335]
  6 reduced [adrenodoxin] + cholesterol + 3 O2 + 6 H(+) = 4-methylpentanal + pregnenolone + 6 oxidized [adrenodoxin] + 4 H2O [RHEA:35739]
  (20R,22R)-20,22-dihydroxycholesterol + 2 reduced [adrenodoxin] + O2 + 2 H(+) = 4-methylpentanal + pregnenolone + 2 oxidized [adrenodoxin] + 2 H2O [RHEA:34343]
  (22R)-hydroxycholesterol + 2 reduced [adrenodoxin] + O2 + 2 H(+) = (20R,22R)-20,22-dihydroxycholesterol + 2 oxidized [adrenodoxin] + H2O [RHEA:34339]
Member: cholesterol monooxygenase (side-chain-cleaving) (EC 1.14.15.6). Genes: CYP11A1 (A0A2K5XZL7)
  6 reduced [adrenodoxin] + cholesterol + 3 O2 + 6 H(+) = 4-methylpentanal + pregnenolone + 6 oxidized [adrenodoxin] + 4 H2O [RHEA:35739]
  (20R,22R)-20,22-dihydroxycholesterol + 2 reduced [adrenodoxin] + O2 + 2 H(+) = 4-methylpentanal + pregnenolone + 2 oxidized [adrenodoxin] + 2 H2O [RHEA:34343]
  (22R)-hydroxycholesterol + 2 reduced [adrenodoxin] + O2 + 2 H(+) = (20R,22R)-20,22-dihydroxycholesterol + 2 oxidized [adrenodoxin] + H2O [RHEA:34339]
  2 reduced [adrenodoxin] + cholesterol + O2 + 2 H(+) = (22R)-hydroxycholesterol + 2 oxidized [adrenodoxin] + H2O [RHEA:34335]
Member: adrenodoxin-NADP(+) reductase (EC 1.18.1.6). Genes: ENSMLEG00000042243.1 (A0A2K6A8Z8)
  2 reduced [adrenodoxin] + NADP(+) + H(+) = 2 oxidized [adrenodoxin] + NADPH [RHEA:42312]
Member: adrenodoxin-NADP(+) reductase (EC 1.18.1.6); ferredoxin--NAD(P)(+) reductase (naphthalene dioxygenase ferredoxin-specific) (EC 1.18.1.7); ferredoxin--NADP(+) reductase (EC 1.18.1.2). Genes: ENSMLEG00000042243.1 (A0A2K6A8V3)
  2 reduced [adrenodoxin] + NADP(+) + H(+) = 2 oxidized [adrenodoxin] + NADPH [RHEA:42312]
  2 reduced [2Fe-2S]-[ferredoxin] + NADP(+) + H(+) = 2 oxidized [2Fe-2S]-[ferredoxin] + NADPH [RHEA:20125]
Member: glucosylceramidase (EC 3.2.1.45); galactosylceramidase (EC 3.2.1.46). Genes: ENSMLEG00000043697.1 (A0A2K6AH77)
  a beta-D-glucosyl-(1<->1')-N-acylsphing-4-enine + cholesterol = cholesteryl 3-beta-D-glucoside + an N-acylsphing-4-enine [RHEA:58264]
  cholesteryl 3-beta-D-glucoside + H2O = cholesterol + D-glucose [RHEA:11956]
  a beta-D-glucosyl-(1<->1')-N-acylsphing-4-enine + H2O = an N-acylsphing-4-enine + D-glucose [RHEA:13269]
  a beta-D-galactosyl-(1<->1')-N-acylsphing-4-enine + H2O = D-galactose + an N-acylsphing-4-enine [RHEA:14297]
  beta-D-glucosyl-N-(9Z-octadecenoyl)-sphing-4E-enine + cholesterol = N-(9Z-octadecenoyl)-sphing-4-enine + cholesteryl 3-beta-D-glucoside [RHEA:58324]
  a beta-D-galactosyl-(1<->1')-N-acylsphing-4-enine + cholesterol = cholesteryl 3-beta-D-galactoside + an N-acylsphing-4-enine [RHEA:70235]
  1-(beta-D-galactosyl)-N-dodecanoylsphing-4-enine + cholesterol = cholesteryl 3-beta-D-galactoside + N-dodecanoylsphing-4-enine [RHEA:70255]
  a beta-D-xylosyl-(1<->1')-N-acylsphing-4-enine + cholesterol = cholesteryl 3-beta-D-xyloside + an N-acylsphing-4-enine [RHEA:70239]
  beta-D-glucosyl-N-octanoylsphing-4E-enine + cholesterol = N-octanoylsphing-4-enine + cholesteryl 3-beta-D-glucoside [RHEA:70303]
  beta-D-glucosyl-(1<->1')-N-(15Z-tetracosenoyl)-sphing-4-enine + cholesterol = N-(15Z-tetracosenoyl)-sphing-4-enine + cholesteryl 3-beta-D-glucoside [RHEA:70315]
  beta-D-glucosyl-N-dodecanoylsphing-4-enine + cholesterol = N-dodecanoylsphing-4-enine + cholesteryl 3-beta-D-glucoside [RHEA:70307]
  beta-D-xylosyl-(1<->1')-N-(9Z-octadecenoyl)-sphing-4-enine + cholesterol = cholesteryl 3-beta-D-xyloside + N-(9Z-octadecenoyl)-sphing-4-enine [RHEA:70251]
  beta-D-glucosyl-(1<->1)-N-octadecanoylsphing-4-enine + cholesterol = cholesteryl 3-beta-D-glucoside + N-octadecanoylsphing-4-enine [RHEA:70311]
Member: galactosylceramidase (EC 3.2.1.46); glucosylceramidase (EC 3.2.1.45). Genes: ENSMLEG00000043697.1 (A0A2K6AH60)
  a beta-D-glucosyl-(1<->1')-N-acylsphing-4-enine + cholesterol = cholesteryl 3-beta-D-glucoside + an N-acylsphing-4-enine [RHEA:58264]
  cholesteryl 3-beta-D-glucoside + H2O = cholesterol + D-glucose [RHEA:11956]
  a beta-D-galactosyl-(1<->1')-N-acylsphing-4-enine + H2O = D-galactose + an N-acylsphing-4-enine [RHEA:14297]
  beta-D-glucosyl-N-(9Z-octadecenoyl)-sphing-4E-enine + cholesterol = N-(9Z-octadecenoyl)-sphing-4-enine + cholesteryl 3-beta-D-glucoside [RHEA:58324]
  1-(beta-D-galactosyl)-N-dodecanoylsphing-4-enine + cholesterol = cholesteryl 3-beta-D-galactoside + N-dodecanoylsphing-4-enine [RHEA:70255]
  a beta-D-glucosyl-(1<->1')-N-acylsphing-4-enine + H2O = an N-acylsphing-4-enine + D-glucose [RHEA:13269]
  a beta-D-galactosyl-(1<->1')-N-acylsphing-4-enine + cholesterol = cholesteryl 3-beta-D-galactoside + an N-acylsphing-4-enine [RHEA:70235]
  a beta-D-xylosyl-(1<->1')-N-acylsphing-4-enine + cholesterol = cholesteryl 3-beta-D-xyloside + an N-acylsphing-4-enine [RHEA:70239]
  beta-D-glucosyl-N-octanoylsphing-4E-enine + cholesterol = N-octanoylsphing-4-enine + cholesteryl 3-beta-D-glucoside [RHEA:70303]
  beta-D-glucosyl-(1<->1')-N-(15Z-tetracosenoyl)-sphing-4-enine + cholesterol = N-(15Z-tetracosenoyl)-sphing-4-enine + cholesteryl 3-beta-D-glucoside [RHEA:70315]
  beta-D-glucosyl-(1<->1)-N-octadecanoylsphing-4-enine + cholesterol = cholesteryl 3-beta-D-glucoside + N-octadecanoylsphing-4-enine [RHEA:70311]
  beta-D-glucosyl-N-dodecanoylsphing-4-enine + cholesterol = N-dodecanoylsphing-4-enine + cholesteryl 3-beta-D-glucoside [RHEA:70307]
  beta-D-xylosyl-(1<->1')-N-(9Z-octadecenoyl)-sphing-4-enine + cholesterol = cholesteryl 3-beta-D-xyloside + N-(9Z-octadecenoyl)-sphing-4-enine [RHEA:70251]
Member: glucosylceramidase (EC 3.2.1.45); galactosylceramidase (EC 3.2.1.46). Genes: ENSMLEG00000042771.1 (A0A2K6ABH7)
  a beta-D-glucosyl-(1<->1')-N-acylsphing-4-enine + cholesterol = cholesteryl 3-beta-D-glucoside + an N-acylsphing-4-enine [RHEA:58264]
  a beta-D-galactosyl-(1<->1')-N-acylsphing-4-enine + cholesterol = cholesteryl 3-beta-D-galactoside + an N-acylsphing-4-enine [RHEA:70235]
  1-(beta-D-galactosyl)-N-dodecanoylsphing-4-enine + cholesterol = cholesteryl 3-beta-D-galactoside + N-dodecanoylsphing-4-enine [RHEA:70255]
  cholesteryl 3-beta-D-glucoside + H2O = cholesterol + D-glucose [RHEA:11956]
  a beta-D-glucosyl-(1<->1')-N-acylsphing-4-enine + H2O = an N-acylsphing-4-enine + D-glucose [RHEA:13269]
  a beta-D-galactosyl-(1<->1')-N-acylsphing-4-enine + H2O = D-galactose + an N-acylsphing-4-enine [RHEA:14297]
  beta-D-glucosyl-N-(9Z-octadecenoyl)-sphing-4E-enine + cholesterol = N-(9Z-octadecenoyl)-sphing-4-enine + cholesteryl 3-beta-D-glucoside [RHEA:58324]
  beta-D-xylosyl-(1<->1')-N-(9Z-octadecenoyl)-sphing-4-enine + cholesterol = cholesteryl 3-beta-D-xyloside + N-(9Z-octadecenoyl)-sphing-4-enine [RHEA:70251]
  beta-D-glucosyl-(1<->1)-N-octadecanoylsphing-4-enine + cholesterol = cholesteryl 3-beta-D-glucoside + N-octadecanoylsphing-4-enine [RHEA:70311]
  beta-D-glucosyl-N-dodecanoylsphing-4-enine + cholesterol = N-dodecanoylsphing-4-enine + cholesteryl 3-beta-D-glucoside [RHEA:70307]
  beta-D-glucosyl-N-octanoylsphing-4E-enine + cholesterol = N-octanoylsphing-4-enine + cholesteryl 3-beta-D-glucoside [RHEA:70303]
  beta-D-glucosyl-(1<->1')-N-(15Z-tetracosenoyl)-sphing-4-enine + cholesterol = N-(15Z-tetracosenoyl)-sphing-4-enine + cholesteryl 3-beta-D-glucoside [RHEA:70315]
  a beta-D-xylosyl-(1<->1')-N-acylsphing-4-enine + cholesterol = cholesteryl 3-beta-D-xyloside + an N-acylsphing-4-enine [RHEA:70239]
Member: galactosylceramidase (EC 3.2.1.46); glucosylceramidase (EC 3.2.1.45). Genes: ENSMLEG00000043697.1 (A0A2K6AH31)
  beta-D-glucosyl-N-(9Z-octadecenoyl)-sphing-4E-enine + cholesterol = N-(9Z-octadecenoyl)-sphing-4-enine + cholesteryl 3-beta-D-glucoside [RHEA:58324]
  a beta-D-galactosyl-(1<->1')-N-acylsphing-4-enine + cholesterol = cholesteryl 3-beta-D-galactoside + an N-acylsphing-4-enine [RHEA:70235]
  1-(beta-D-galactosyl)-N-dodecanoylsphing-4-enine + cholesterol = cholesteryl 3-beta-D-galactoside + N-dodecanoylsphing-4-enine [RHEA:70255]
  cholesteryl 3-beta-D-glucoside + H2O = cholesterol + D-glucose [RHEA:11956]
  a beta-D-galactosyl-(1<->1')-N-acylsphing-4-enine + H2O = D-galactose + an N-acylsphing-4-enine [RHEA:14297]
  a beta-D-glucosyl-(1<->1')-N-acylsphing-4-enine + cholesterol = cholesteryl 3-beta-D-glucoside + an N-acylsphing-4-enine [RHEA:58264]
  a beta-D-glucosyl-(1<->1')-N-acylsphing-4-enine + H2O = an N-acylsphing-4-enine + D-glucose [RHEA:13269]
  beta-D-xylosyl-(1<->1')-N-(9Z-octadecenoyl)-sphing-4-enine + cholesterol = cholesteryl 3-beta-D-xyloside + N-(9Z-octadecenoyl)-sphing-4-enine [RHEA:70251]
  a beta-D-xylosyl-(1<->1')-N-acylsphing-4-enine + cholesterol = cholesteryl 3-beta-D-xyloside + an N-acylsphing-4-enine [RHEA:70239]
  beta-D-glucosyl-N-octanoylsphing-4E-enine + cholesterol = N-octanoylsphing-4-enine + cholesteryl 3-beta-D-glucoside [RHEA:70303]
  beta-D-glucosyl-(1<->1')-N-(15Z-tetracosenoyl)-sphing-4-enine + cholesterol = N-(15Z-tetracosenoyl)-sphing-4-enine + cholesteryl 3-beta-D-glucoside [RHEA:70315]
  beta-D-glucosyl-N-dodecanoylsphing-4-enine + cholesterol = N-dodecanoylsphing-4-enine + cholesteryl 3-beta-D-glucoside [RHEA:70307]
  beta-D-glucosyl-(1<->1)-N-octadecanoylsphing-4-enine + cholesterol = cholesteryl 3-beta-D-glucoside + N-octadecanoylsphing-4-enine [RHEA:70311]
Member: galactosylceramidase (EC 3.2.1.46); glucosylceramidase (EC 3.2.1.45). Genes: ENSMLEG00000043697.1 (A0A2K6AH50)
  beta-D-glucosyl-N-(9Z-octadecenoyl)-sphing-4E-enine + cholesterol = N-(9Z-octadecenoyl)-sphing-4-enine + cholesteryl 3-beta-D-glucoside [RHEA:58324]
  a beta-D-galactosyl-(1<->1')-N-acylsphing-4-enine + cholesterol = cholesteryl 3-beta-D-galactoside + an N-acylsphing-4-enine [RHEA:70235]
  1-(beta-D-galactosyl)-N-dodecanoylsphing-4-enine + cholesterol = cholesteryl 3-beta-D-galactoside + N-dodecanoylsphing-4-enine [RHEA:70255]
  a beta-D-galactosyl-(1<->1')-N-acylsphing-4-enine + H2O = D-galactose + an N-acylsphing-4-enine [RHEA:14297]
  a beta-D-glucosyl-(1<->1')-N-acylsphing-4-enine + cholesterol = cholesteryl 3-beta-D-glucoside + an N-acylsphing-4-enine [RHEA:58264]
  cholesteryl 3-beta-D-glucoside + H2O = cholesterol + D-glucose [RHEA:11956]
  a beta-D-glucosyl-(1<->1')-N-acylsphing-4-enine + H2O = an N-acylsphing-4-enine + D-glucose [RHEA:13269]
  beta-D-xylosyl-(1<->1')-N-(9Z-octadecenoyl)-sphing-4-enine + cholesterol = cholesteryl 3-beta-D-xyloside + N-(9Z-octadecenoyl)-sphing-4-enine [RHEA:70251]
  a beta-D-xylosyl-(1<->1')-N-acylsphing-4-enine + cholesterol = cholesteryl 3-beta-D-xyloside + an N-acylsphing-4-enine [RHEA:70239]
  beta-D-glucosyl-N-octanoylsphing-4E-enine + cholesterol = N-octanoylsphing-4-enine + cholesteryl 3-beta-D-glucoside [RHEA:70303]
  beta-D-glucosyl-(1<->1')-N-(15Z-tetracosenoyl)-sphing-4-enine + cholesterol = N-(15Z-tetracosenoyl)-sphing-4-enine + cholesteryl 3-beta-D-glucoside [RHEA:70315]
  beta-D-glucosyl-(1<->1)-N-octadecanoylsphing-4-enine + cholesterol = cholesteryl 3-beta-D-glucoside + N-octadecanoylsphing-4-enine [RHEA:70311]
  beta-D-glucosyl-N-dodecanoylsphing-4-enine + cholesterol = N-dodecanoylsphing-4-enine + cholesteryl 3-beta-D-glucoside [RHEA:70307]
Member: glucosylceramidase (EC 3.2.1.45); galactosylceramidase (EC 3.2.1.46). Genes: ENSMLEG00000042771.1 (A0A2K6ABA1)
  beta-D-glucosyl-N-(9Z-octadecenoyl)-sphing-4E-enine + cholesterol = N-(9Z-octadecenoyl)-sphing-4-enine + cholesteryl 3-beta-D-glucoside [RHEA:58324]
  a beta-D-galactosyl-(1<->1')-N-acylsphing-4-enine + cholesterol = cholesteryl 3-beta-D-galactoside + an N-acylsphing-4-enine [RHEA:70235]
  1-(beta-D-galactosyl)-N-dodecanoylsphing-4-enine + cholesterol = cholesteryl 3-beta-D-galactoside + N-dodecanoylsphing-4-enine [RHEA:70255]
  a beta-D-glucosyl-(1<->1')-N-acylsphing-4-enine + cholesterol = cholesteryl 3-beta-D-glucoside + an N-acylsphing-4-enine [RHEA:58264]
  cholesteryl 3-beta-D-glucoside + H2O = cholesterol + D-glucose [RHEA:11956]
  a beta-D-glucosyl-(1<->1')-N-acylsphing-4-enine + H2O = an N-acylsphing-4-enine + D-glucose [RHEA:13269]
  a beta-D-galactosyl-(1<->1')-N-acylsphing-4-enine + H2O = D-galactose + an N-acylsphing-4-enine [RHEA:14297]
  beta-D-glucosyl-(1<->1)-N-octadecanoylsphing-4-enine + cholesterol = cholesteryl 3-beta-D-glucoside + N-octadecanoylsphing-4-enine [RHEA:70311]
  beta-D-xylosyl-(1<->1')-N-(9Z-octadecenoyl)-sphing-4-enine + cholesterol = cholesteryl 3-beta-D-xyloside + N-(9Z-octadecenoyl)-sphing-4-enine [RHEA:70251]
  beta-D-glucosyl-N-dodecanoylsphing-4-enine + cholesterol = N-dodecanoylsphing-4-enine + cholesteryl 3-beta-D-glucoside [RHEA:70307]
  beta-D-glucosyl-N-octanoylsphing-4E-enine + cholesterol = N-octanoylsphing-4-enine + cholesteryl 3-beta-D-glucoside [RHEA:70303]
  beta-D-glucosyl-(1<->1')-N-(15Z-tetracosenoyl)-sphing-4-enine + cholesterol = N-(15Z-tetracosenoyl)-sphing-4-enine + cholesteryl 3-beta-D-glucoside [RHEA:70315]
  a beta-D-xylosyl-(1<->1')-N-acylsphing-4-enine + cholesterol = cholesteryl 3-beta-D-xyloside + an N-acylsphing-4-enine [RHEA:70239]
Member: galactosylceramidase (EC 3.2.1.46); glucosylceramidase (EC 3.2.1.45). Genes: ENSMLEG00000043697.1 (A0A2K6AH87)
  beta-D-glucosyl-N-(9Z-octadecenoyl)-sphing-4E-enine + cholesterol = N-(9Z-octadecenoyl)-sphing-4-enine + cholesteryl 3-beta-D-glucoside [RHEA:58324]
  1-(beta-D-galactosyl)-N-dodecanoylsphing-4-enine + cholesterol = cholesteryl 3-beta-D-galactoside + N-dodecanoylsphing-4-enine [RHEA:70255]
  a beta-D-glucosyl-(1<->1')-N-acylsphing-4-enine + cholesterol = cholesteryl 3-beta-D-glucoside + an N-acylsphing-4-enine [RHEA:58264]
  a beta-D-galactosyl-(1<->1')-N-acylsphing-4-enine + H2O = D-galactose + an N-acylsphing-4-enine [RHEA:14297]
  a beta-D-galactosyl-(1<->1')-N-acylsphing-4-enine + cholesterol = cholesteryl 3-beta-D-galactoside + an N-acylsphing-4-enine [RHEA:70235]
  cholesteryl 3-beta-D-glucoside + H2O = cholesterol + D-glucose [RHEA:11956]
  a beta-D-glucosyl-(1<->1')-N-acylsphing-4-enine + H2O = an N-acylsphing-4-enine + D-glucose [RHEA:13269]
  beta-D-glucosyl-N-dodecanoylsphing-4-enine + cholesterol = N-dodecanoylsphing-4-enine + cholesteryl 3-beta-D-glucoside [RHEA:70307]
  beta-D-glucosyl-(1<->1)-N-octadecanoylsphing-4-enine + cholesterol = cholesteryl 3-beta-D-glucoside + N-octadecanoylsphing-4-enine [RHEA:70311]
  beta-D-xylosyl-(1<->1')-N-(9Z-octadecenoyl)-sphing-4-enine + cholesterol = cholesteryl 3-beta-D-xyloside + N-(9Z-octadecenoyl)-sphing-4-enine [RHEA:70251]
  beta-D-glucosyl-N-octanoylsphing-4E-enine + cholesterol = N-octanoylsphing-4-enine + cholesteryl 3-beta-D-glucoside [RHEA:70303]
  beta-D-glucosyl-(1<->1')-N-(15Z-tetracosenoyl)-sphing-4-enine + cholesterol = N-(15Z-tetracosenoyl)-sphing-4-enine + cholesteryl 3-beta-D-glucoside [RHEA:70315]
  a beta-D-xylosyl-(1<->1')-N-acylsphing-4-enine + cholesterol = cholesteryl 3-beta-D-xyloside + an N-acylsphing-4-enine [RHEA:70239]
Member: galactosylceramidase (EC 3.2.1.46); glucosylceramidase (EC 3.2.1.45). Genes: ENSMLEG00000043697.1 (A0A2K6AH39)
  1-(beta-D-galactosyl)-N-dodecanoylsphing-4-enine + cholesterol = cholesteryl 3-beta-D-galactoside + N-dodecanoylsphing-4-enine [RHEA:70255]
  cholesteryl 3-beta-D-glucoside + H2O = cholesterol + D-glucose [RHEA:11956]
  a beta-D-galactosyl-(1<->1')-N-acylsphing-4-enine + H2O = D-galactose + an N-acylsphing-4-enine [RHEA:14297]
  a beta-D-glucosyl-(1<->1')-N-acylsphing-4-enine + H2O = an N-acylsphing-4-enine + D-glucose [RHEA:13269]
  a beta-D-glucosyl-(1<->1')-N-acylsphing-4-enine + cholesterol = cholesteryl 3-beta-D-glucoside + an N-acylsphing-4-enine [RHEA:58264]
  beta-D-glucosyl-N-(9Z-octadecenoyl)-sphing-4E-enine + cholesterol = N-(9Z-octadecenoyl)-sphing-4-enine + cholesteryl 3-beta-D-glucoside [RHEA:58324]
  a beta-D-galactosyl-(1<->1')-N-acylsphing-4-enine + cholesterol = cholesteryl 3-beta-D-galactoside + an N-acylsphing-4-enine [RHEA:70235]
  beta-D-xylosyl-(1<->1')-N-(9Z-octadecenoyl)-sphing-4-enine + cholesterol = cholesteryl 3-beta-D-xyloside + N-(9Z-octadecenoyl)-sphing-4-enine [RHEA:70251]
  beta-D-glucosyl-N-dodecanoylsphing-4-enine + cholesterol = N-dodecanoylsphing-4-enine + cholesteryl 3-beta-D-glucoside [RHEA:70307]
  a beta-D-xylosyl-(1<->1')-N-acylsphing-4-enine + cholesterol = cholesteryl 3-beta-D-xyloside + an N-acylsphing-4-enine [RHEA:70239]
  beta-D-glucosyl-(1<->1)-N-octadecanoylsphing-4-enine + cholesterol = cholesteryl 3-beta-D-glucoside + N-octadecanoylsphing-4-enine [RHEA:70311]
  beta-D-glucosyl-N-octanoylsphing-4E-enine + cholesterol = N-octanoylsphing-4-enine + cholesteryl 3-beta-D-glucoside [RHEA:70303]
  beta-D-glucosyl-(1<->1')-N-(15Z-tetracosenoyl)-sphing-4-enine + cholesterol = N-(15Z-tetracosenoyl)-sphing-4-enine + cholesteryl 3-beta-D-glucoside [RHEA:70315]
Other members. Genes: ENSMLEG00000028438.1 (A0A2K5XYZ4), STAR (A0A2K5YM32)

Pathway: cholesterol metabolism (steroid metabolism) in Mandrillus leucophaeus.
